Organism: Solanum lycopersicum
Source: TomatoCyc table of 20230103 (computationally predicted pathway/genome database)

Reactions in order:
1. feruloyl-CoA + 16-hydroxypalmitate => coenzyme A + 16-feruloyloxypalmitate (EC 2.3.1.188)
   enzyme: ω-hydroxypalmitate O-feruloyl transferase, encoded by Solyc03g045040.1, Solyc03g097500.3, Solyc08g013830.1, Solyc11g008630.3

Genes (4): Solyc03g045040, Solyc03g097500, Solyc08g013830, Solyc11g008630

Pathway name: esterified suberin biosynthesis

Identifier: PWY-7120
Pathway class: Metabolic Clusters; Plant Cell Structures
Linked pathways: 16-hydroxypalmitate -> suberin monomers biosynthesis
Evidence in the reference record: experimental
References: PMID 19759341, 19846769, 17259262

Summary (from the reference record of this pathway):
Suberin is a polymeric plant cell wall constituent mainly found in the epidermal tissues of underground plant parts. Suberin consists of two domains, a polyaromatic and a polyaliphatic domain. The polyaromatics are predominately located within the primary cell wall, and the polyaliphatics are located between the primary cell wall and the plasmalemma. The two domains are supposed to be cross-linked. Esterification of the different aliphatic monomers to the aromatic components and glycerol may be an important means of achieving the cross-linking that is required to form a protective hydrophobic polymeric matrix [PMID 19846769].
